EMBL GEMs Novosphingobium pentaromativorans US6 1: Nucleotide Metabolism
Organism: Novosphingobium pentaromativorans US6 1
4 reactions and 4 genes.
The model file names no subsystems; reactions are grouped by the subsystem or pathway that their identifiers have in BiGG, VMH, KEGG or MetaCyc, so a group may be only a fragment of its pathway.

1. Adenylate kinase (Inorganic triphosphate), EC 2.7.4.3
   AMP + Inorganic triphosphate <=> ADP + Diphosphate  (cytosol)
   Genes: WP_007011849.1

2. CMP deaminase, EC 3.5.4.12
   CMP + H+ + H2O => Ammonium + UMP  (cytosol)
   Genes: WP_007013998.1

3. CTP synthase  NH3, EC 6.3.4.2
   ATP + Ammonium + UTP => ADP + CTP + 2 H+ + Phosphate  (cytosol)
   Genes: WP_007015136.1

4. 5-Methylcytosine aminohydrolase, EC 3.5.4.1
   H+ + H2O + 5-Methylcytosine <=> Ammonium + Thymine  (cytosol)
   Genes: WP_013834534.1

Genes: WP_007011849.1, WP_007013998.1, WP_007015136.1, WP_013834534.1